inositol metabolic pathway
Sus scrofa, Rat Genome Database Pathway Ontology annotations

Those metabolic reactions involved in the synthesis, utilization and/or degradation of inositol, a cyclic sugar alcohol occurring in a number of stereoisomers of which myo-inositol is the most prominent form. myo-inositol provides a structural basis for compounds such as inositol phosphates and phosphatidylinositols, which are secondary messengers in several signaling pathways.

Identifier: PW:0000046
Parent terms: is a carbohydrate metabolic pathway
Evidence codes: ISO sequence orthology

Genes annotated directly: ISO from SMPDB (22):
IPPK, PIKFYVE, BECN1, AMBRA1, INPP4A, INPP1, PIK3R4, PIK3C3, FIG4, VAC14, MIOX, PI4KA, IPMK, ISYNA1, PLCD3, IMPA1, PIK3CA, MINPP1, INPP5J, ITPK1, PTPMT1, ITPKA
